# Bacterial secretion system - Acidilobus saccharovorans
KEGG pathway asc03070
Organism: Acidilobus saccharovorans (Prokaryotes > Archaea > Thermoproteota > Acidilobus)
Projected from a reference pathway through KEGG orthologs, so not all of it need apply to this organism.
Only part of this genome's gene assignments is listed here.
Class: Environmental Information Processing > Membrane transport

Gram-negative bacteria secrete a wide range of proteins whose functions include biogenesis of organelles, such as pilli and flagella, nutrient acquisition, virulence, and efflux of drugs and other toxins. Six distinct secretion systems have been shown to mediate protein export through the inner and outer membranes of Gram-negative bacteria. These pathways are highly conserved throughout the Gram-negative bacterial species. In Gram-positive bacteria, secreted proteins are commonly translocated across the single membrane by the Sec pathway or the two-arginine (Tat) pathway.

## Genes
- ASAC_0207: preprotein translocase subunit SecY [K03076]
- ASAC_1473: Signal recognition 54 kDa protein [K03106; EC 3.6.5.4]
- ASAC_1113: fused signal recognition particle receptor [K03110]
